Pathway: Carbapenem biosynthesis - Kosakonia styphnolobii
KEGG pathway ksy00332
Organism: Kosakonia styphnolobii (Prokaryotes > Bacteria > Enterobacteria > Kosakonia)
Derived from the reference map by orthology, which does not show that the pathway is active here.
Only part of this genome's gene assignments is listed here.
Class: Metabolism > Biosynthesis of other secondary metabolites

Carbapenems are broad-spectrum beta-lactam antibiotics, which are often considered as the antibiotics of last resort. A naturally occurring carbapenem, thienamycin, was first discovered in Streptomyces cattleya. This diagram shows how a simple carbapenem, carbapenem-3-carboxylate, is synthesized from malonyl-CoA and pyrroline-5-carboxylate. For structurally complex carbapenems, such as thienamycin, olivanic acid, epi-thienamycin and carbapenems of the OA-6129 group, uncertainty remains about the mechanism and timing for the inversion of the C-5 carbapenam bridgehead, the desaturation of the C-2/C-3 bond and the attachment of the C-2 and C-6 side chains.

## Reactions
  L-Glutamate => L-Glutamyl 5-phosphate. ATP + L-Glutamate <=> ADP + L-Glutamyl 5-phosphate (R00239, EC 2.7.2.11). Catalysed by glutamate 5-kinase: proB (Q5705_09195).
  L-Glutamyl 5-phosphate => L-Glutamate 5-semialdehyde. L-Glutamate 5-semialdehyde + Orthophosphate + NADP+ <=> L-Glutamyl 5-phosphate + NADPH + H+ (R03313, EC 1.2.1.41). Catalysed by glutamate-5-semialdehyde dehydrogenase: proA (Q5705_09200).
